Organism: Roseibium aggregatum. Proteins placed by automatic annotation (unreviewed entries).

Member: methylisocitrate lyase (EC 4.1.3.30). Genes: prpB (LAL4801_05438, A0A0M6YBB0)
  (2S,3R)-3-hydroxybutane-1,2,3-tricarboxylate = pyruvate + succinate [RHEA:16809]

Pathway: propanoate degradation (organic acid metabolism) in Roseibium aggregatum.
